A KEGG organism pathway
Organism: Streptomyces kanamyceticus (Prokaryotes > Bacteria > Actinomycetota > Streptomyces)
The steps and any description are KEGG's general ones. This genome's genes are matched to them by orthology.

Reactions:
  L-4-Hydroxyphenylglycine + L-Arginine + L-Serine => Nocardicin G. 5 ATP + 3 L-4-Hydroxyphenylglycine + L-Arginine + L-Serine + H2O <=> 5 AMP + 5 Diphosphate + Nocardicin G + L-4-Hydroxyphenylglycyl-L-arginine (R10880). Catalysed by MbtH protein: CP970_02975, CP970_09705, CP970_25130, CP970_40315.
  L-Aspartate => 4-Phospho-L-aspartate. ATP + L-Aspartate <=> ADP + 4-Phospho-L-aspartate (R00480, EC 2.7.2.4). Catalysed by aspartate kinase: CP970_20200.
  Sulfate => Adenylyl sulfate. ATP + Sulfate <=> Diphosphate + Adenylyl sulfate (R00529, EC 2.7.7.4). Catalysed by sulfate adenylyltransferase subunit 1: CP970_09300; sulfate adenylyltransferase subunit 2: cysD (CP970_09295).
  Pyruvate + L-Aspartate 4-semialdehyde => (2S,4S)-4-Hydroxy-2,3,4,5-tetrahydrodipicolinate. L-Aspartate 4-semialdehyde + Pyruvate <=> (2S,4S)-4-Hydroxy-2,3,4,5-tetrahydrodipicolinate + H2O (R10147, EC 4.3.3.7). Catalysed by 4-hydroxy-tetrahydrodipicolinate synthase: dapA (CP970_11660), CP970_29395, dapA (CP970_33500).
  (2S,4S)-4-Hydroxy-2,3,4,5-tetrahydrodipicolinate => 2,3,4,5-Tetrahydrodipicolinate. 2,3,4,5-Tetrahydrodipicolinate + NAD+ + H2O <=> (2S,4S)-4-Hydroxy-2,3,4,5-tetrahydrodipicolinate + NADH + H+ (R04198, EC 1.17.1.8). Catalysed by 4-hydroxy-tetrahydrodipicolinate reductase: CP970_11685.
  (2S,4S)-4-Hydroxy-2,3,4,5-tetrahydrodipicolinate => 2,3,4,5-Tetrahydrodipicolinate. 2,3,4,5-Tetrahydrodipicolinate + NADP+ + H2O <=> (2S,4S)-4-Hydroxy-2,3,4,5-tetrahydrodipicolinate + NADPH + H+ (R04199, EC 1.17.1.8). Catalysed by 4-hydroxy-tetrahydrodipicolinate reductase: CP970_11685.
  L-Tyrosine + 4-Hydroxyphenylglyoxylate => L-4-Hydroxyphenylglycine + 3-(4-Hydroxyphenyl)pyruvate. 4-Hydroxyphenylglyoxylate + L-Tyrosine <=> L-4-Hydroxyphenylglycine + 3-(4-Hydroxyphenyl)pyruvate (R06626, EC 2.6.1.103). Catalysed by (S)-3,5-dihydroxyphenylglycine transaminase: CP970_07095, CP970_09770.
  3-(4-Hydroxyphenyl)pyruvate => (S)-4-Hydroxymandelate. 3-(4-Hydroxyphenyl)pyruvate + Oxygen <=> (S)-4-Hydroxymandelate + CO2 (R06632, EC 1.13.11.46). Catalysed by 4-hydroxymandelate synthase: hppD (CP970_03010), hppD (CP970_07050), hppD (CP970_09760).
  (S)-4-Hydroxymandelate => 4-Hydroxyphenylglyoxylate. (S)-4-Hydroxymandelate + Oxygen <=> 4-Hydroxyphenylglyoxylate + Hydrogen peroxide (R06633, EC 1.1.3.46). Catalysed by 4-hydroxymandelate oxidase: CP970_03000, CP970_03015, CP970_07080, CP970_09765.

Other genes on the map:
  CP970_20195: aspartate-semialdehyde dehydrogenase [K00133; EC 1.2.1.11]
  CP970_28700: aspartate-semialdehyde dehydrogenase [K00133; EC 1.2.1.11]

Name of this pathway: Monobactam biosynthesis - Streptomyces kanamyceticus
KEGG pathway ska00261
Class: Metabolism > Biosynthesis of other secondary metabolites

Monobactams are beta-lactam antibiotics containing a monocyclic beta-lactam nucleus, which is structurally different from penicillin and cephalosporin core structures with another fused ring. This diagram shows biosynthesis of nocardicin A, a naturally occurring monobactam, via the pentapeptide formed by condensation of L-4-hydroxyphenylglycine (L-pHPG), L-arginine and L-serine. Other naturally occurring monobactams are also shown but the biosynthetic pathway is not yet fully characterized. Sulfazecin and other 3-aminomonobactamic acid derivatives are derived from serine or threonine, and tabtoxinine-beta-lactam is a phytotoxin. Aztreonam, a synthetic monobactam originally isolated as SQ 26,180 from Chromobacterium violaceum, is the first clinically used monobactam.
